One subsystem of EMBL GEMs Sphingomonas sanxanigenens DSM 19645 NX02, a genome-scale metabolic model of Sphingomonas sanxanigenens DSM 19645 NX02: 6 reactions and 6 genes.
The model file names no subsystems; reactions are grouped by the subsystem or pathway that their identifiers have in BiGG, VMH, KEGG or MetaCyc, so a group may be only a fragment of its pathway.

- CoA + 4 H+ + O-Succinylbenzoyl-CoA <-> Succinyl-CoA + Benzoyl-CoA in the cytosol. Benzoylsuccinyl-CoA thiolase, no gene assigned.
- 4 H+ + Succinyl-CoA + Benzoate <-> Succinate + Benzoyl-CoA in the cytosol. Succinyl:benzoate CoA transferase, encoded by WP_025290564.1.
- 4-Hydroxybenzoate + Succinyl-CoA <-> Succinate + 4 hydroxybenoyl CoA in the cytosol. Succinyl:4-hydroxybenzoate CoA transferase, encoded by WP_025290564.1.
- 6 H+ + 4 hydroxybenoyl CoA + Ferredoxin (reduced form 4:2) -> H2O + Benzoyl-CoA + Ferredoxin (oxidized form 4:2) in the cytosol. 4-hydroxybenzoylCoA reducatse, encoded by WP_025293293.1 and WP_025294511.1 and WP_039996797.1.
- H2O + NAD+ + Benzaldehyde -> 2 H+ + NADH + Benzoate in the cytosol. Benzaldehyde dehydrogenase (EC 1.2.1.29), encoded by WP_025292191.1.
- H2O + NAD+ + 4-Hydroxybenzaldehyde -> 4-Hydroxybenzoate + 2 H+ + NADH in the cytosol. VNDH 2 (EC 1.2.1.64), encoded by WP_025290674.1 or WP_025292191.1.

Subsystem: Aromatic Compound degradation